superpathway of pyrimidine deoxyribonucleotides de novo biosynthesis

Organism: Kalanchoe fedtschenkoi
Source: KfedtschenkoiCyc enzyme list, placed on PMN pathways by enzyme name (computationally predicted pathway/genome database)

Steps:
[UMP biosynthesis I]
1. 2 ATP + L-glutamine + hydrogen carbonate + H2O => L-glutamate + carbamoyl phosphate + 2 ADP + phosphate + 2 H+ (EC 6.3.5.5; CARBPSYN-RXN)
   enzyme: carbamoyl phosphate synthetase, encoded by Kaladp0026s0142, Kaladp0043s0253, Kaladp0095s0387, Kaladp0001s0228
2. L-aspartate + carbamoyl phosphate => H+ + N-carbamoyl-L-aspartate + phosphate (EC 2.1.3.2; ASPCARBTRANS-RXN)
   enzyme: aspartate carbamoyltransferase, encoded by Kaladp1298s0005, Kaladp0040s0229, Kaladp0051s0047, Kaladp0048s0423
3. H+ + N-carbamoyl-L-aspartate => (S)-dihydroorotate + H2O (EC 3.5.2.3; DIHYDROOROT-RXN)
   enzyme: dihydroorotase, encoded by Kaladp0071s0465
4. an electron-transfer quinone + (S)-dihydroorotate [in] => an electron-transfer quinol + orotate [in] (EC 1.3.5.2; DIHYDROOROTATE-DEHYDROGENASE-RXN; location: inner membrane (sensu Gram-negative Bacteria))
   enzyme: dihydroorotate dehydrogenase, encoded by Kaladp0055s0455
5. 5-phospho-α-D-ribose 1-diphosphate + orotate => orotidine 5'-phosphate + diphosphate (EC 2.4.2.10; OROPRIBTRANS-RXN)
   enzyme: orotate phosphoribosyltransferase, encoded by Kaladp0099s0132, Kaladp0060s0269
6. orotidine 5'-phosphate + H+ => UMP + CO2 (EC 4.1.1.23; OROTPDECARB-RXN)
   enzyme: orotidine-5'-phosphate decarboxylase, encoded by Kaladp0099s0132, Kaladp0060s0269
[UTP and CTP de novo biosynthesis]
7. ATP + UMP => ADP + UDP (EC 2.7.4.22, 2.7.4.14; RXN-12002)
   enzyme: UMP kinase, encoded by Kaladp0101s0006, Kaladp0096s0053, Kaladp0043s0235, Kaladp0011s0867, Kaladp0011s0022, Kaladp0056s0142, Kaladp0550s0007, Kaladp0059s0110
8. ATP + UDP => ADP + UTP (EC 2.7.4.6; UDPKIN-RXN)
   no enzyme is linked to this step in the database
9. ATP + UTP + L-glutamine + H2O => 2 H+ + ADP + phosphate + CTP + L-glutamate (EC 6.3.4.2; CTPSYN-RXN)
   enzyme: CTP synthetase, encoded by Kaladp0085s0010, Kaladp0040s0020, Kaladp0085s0081
[pyrimidine deoxyribonucleotides de novo biosynthesis I]
10. UDP + a reduced thioredoxin => dUDP + an oxidized thioredoxin + H2O (EC 1.17.4.1; UDPREDUCT-RXN)
   enzyme: ribonucleoside-diphosphate reductase, encoded by Kaladp0026s0117, Kaladp0043s0219, Kaladp0131s0011, Kaladp0058s0307
11. ATP + dUDP => ADP + dUTP (EC 2.7.4.6; DUDPKIN-RXN)
   no enzyme is linked to this step in the database
12. dUTP + H2O => H+ + dUMP + diphosphate (EC 3.6.1.23, 3.6.1.9; DUTP-PYROP-RXN)
   enzyme: dUTP diphosphatase, encoded by Kaladp0099s0025, Kaladp0048s0354
13. a 5,10-methylenetetrahydrofolate + dUMP => dTMP + a 7,8-dihydrofolate (EC 2.1.1.45; THYMIDYLATESYN-RXN)
   enzyme: thymidylate synthase, encoded by Kaladp0024s0960
14. ATP + dTMP => ADP + dTDP (EC 2.7.4.12, 2.7.4.13, 2.7.4.9; DTMPKI-RXN)
   enzyme: dTMP kinase, encoded by Kaladp0068s0273, Kaladp0131s0029, Kaladp0061s0004, Kaladp0058s0313
15. ATP + dTDP => ADP + dTTP (EC 2.7.4.6; DTDPKIN-RXN)
   no enzyme is linked to this step in the database
16. H2O + CTP => H+ + phosphate + CDP (EC 3.6.1.15; RXN-12195)
   no enzyme is linked to this step in the database
17. CDP + a reduced thioredoxin => dCDP + an oxidized thioredoxin + H2O (EC 1.17.4.1; CDPREDUCT-RXN)
   enzyme: ribonucleoside-diphosphate reductase, encoded by Kaladp0026s0117, Kaladp0043s0219, Kaladp0131s0011, Kaladp0058s0307
18. ATP + dCDP => ADP + dCTP (EC 2.7.4.6; DCDPKIN-RXN)
   no enzyme is linked to this step in the database

Genes (34): Kaladp0026s0142, Kaladp0043s0253, Kaladp0095s0387, Kaladp0001s0228, Kaladp1298s0005, Kaladp0040s0229, Kaladp0051s0047, Kaladp0048s0423, Kaladp0071s0465, Kaladp0055s0455, Kaladp0099s0132, Kaladp0060s0269, Kaladp0101s0006, Kaladp0096s0053, Kaladp0043s0235, Kaladp0011s0867, Kaladp0011s0022, Kaladp0056s0142, Kaladp0550s0007, Kaladp0059s0110, Kaladp0085s0010, Kaladp0040s0020, Kaladp0085s0081, Kaladp0026s0117, Kaladp0043s0219, Kaladp0131s0011, Kaladp0058s0307, Kaladp0099s0025, Kaladp0048s0354, Kaladp0024s0960, Kaladp0068s0273, Kaladp0131s0029, Kaladp0061s0004, Kaladp0058s0313

Identifier: PWY-7211
Pathway class: Pyrimidine Deoxyribonucleotide De Novo Biosynthesis
Sub-pathways: UTP and CTP de novo biosynthesis; UMP biosynthesis I; superpathway of pyrimidine ribonucleotides de novo biosynthesis; pyrimidine deoxyribonucleotides de novo biosynthesis I
Linked pathways: L-glutamine -> L-glutamine biosynthesis I; L-aspartate -> L-aspartate biosynthesis

Summary (from the reference record of this pathway):
General Background Pyrimidine and purine nucleoside triphosphates are the activated precursors of DNA and RNA. The pyrimidine deoxyribonucleoside triphosphate dCTP and dTTP are incorporated into DNA while the ribonucleoside triphosphates CTP and UTP are incorporated into RNA. In addition, their diphosphates form activated derivatives of other molecules, such as UDP-α-D-glucose, CMP-3-deoxy-β-D-manno-octulosonate and dTDP-α-D-fucopyranose, for use in biosynthesis of polysaccharides, glycoproteins and phospholipids [PMID 9576794, 12369616, 16024685, 16669783]. In addition to de novo biosynthesis, salvage pathways reutilize exogenous free bases and nucleosides and some of the resulting pyrimidine nucleotides can enter the de novo biosynthesis pathways (see pyrimidine ribonucleosides salvage I, pyrimidine nucleobases salvage I and pyrimidine deoxyribonucleosides salvage). The de novo biosynthetic pathways consume relatively large amounts of high energy phosphate and reducing power, and thus organisms prefer to use salvage pathways when possible. However, the de novo biosynthetic pathways are necessary when exogenous precursors are limiting. In order to conserve resources, the de novo pathways are regulated both by allosteric enzymes and at the gene expression level. These essential, evolutionarily conserved biosynthetic and salvage pathways are found in both prokaryotes and eukaryotes. The pyrimidine nucleotide de novo biosynthetic pathway derives in part from the central metabolic precursors oxaloacetate and D-ribose 5-phosphate. L-aspartate, a precursor of pyrimidine ribonucleotides, is derived from oxaloacetate, which is generated in the TCA cycle. About This Pathway This superpathway illustrates the universal do novo biosynthetic route for producing pyrimidine ribonucleotides (CDP and UDP), and the most common route in which these ribonucleotides are converted to the deoxyribonucleotides, including the DNA-specific thymine deoxyribonucleoside triphosphate dTTP. This pathway is universal, and is found in archaea, bacteria, fungi, plants and animals. Deoxyribonucleotides are synthesized by reduction of ribonucleotides at the C2' position, which in this pathway is catalyzed by the rate-limiting enzyme EC 1.17.4.1, ribonucleoside-diphosphate reductase. Since this enzyme, which plays a central role in DNA replication and repair, can only perform the reduction of nucleoside-diphosphates, the conversion of the product of de novo biosynthesis, UMP, to a deoxyuridine form requires phosphorylation to UDP followed by reduction to dUDP. Likewise, reduction of the first cytidine-nucleotide that is formed de novo, CTP, to a deoxycytidine form requires dephosphorylation to CDP followed by reduction to dCDP. Formation of the DNA-specific end product dTTP requires reductive methylation of dUMP to dTMP by 5,10-methylenetetrahydropteroyl mono-L-glutamate catalyzed by thymidylate synthase (EC 2.1.1.45). The enzyme only accepts the mono-phosphorylated form dUMP. Thus, the first deoxyuridine nucleotide that is formed, dUDP, needs to be converted to the monophosphate form. This is done in two steps - phosphorylation to dUTP, followed by the removal of a diphosphate group, resulting in dUMP. Once dTMP is formed, two phosphorylations follow to form dTTP. The first step is catalyzed by the highly specific thymidylate kinase, while the second step is catalyzed by the broad substrate range enzyme nucleoside diphosphate kinase. In organisms that contain the enzyme dCTP deaminase (EC 3.5.4.13"), a second route forms dUMP from dCDP. dCDP is phosphorylated to dCTP, followed by deamination to dUTP and hydrolysis to dUMP (see pyrimidine deoxyribonucleotides de novo biosynthesis II).
